EMBL GEMs Aurantimonas manganoxydans SI85 9A1: PHAs Metabolism
Organism: Aurantimonas manganoxydans SI85 9A1
16 reactions and 3 genes.
The model file names no subsystems; reactions are grouped by the subsystem or pathway that their identifiers have in BiGG, VMH, KEGG or MetaCyc, so a group may be only a fragment of its pathway.

- (R)-3-Hydroxyoctanoyl-[acyl-carrier protein] + CoA ⇌ Acyl carrier protein + (R)-Hydroxyoctanoyl-CoA in the cytosol. 3 Hydroxyacyl ACPCoA Transacylase, no gene assigned.
- (R)-Hydroxyoctanoyl-CoA + Medium-chain length Polyhydroxyalkanoate growing. → CoA + C8:0-Medium-chain length Polyhydroxyalkanoate. in the cytosol. PHAPC80, encoded by WP_009209057.1.
- CoA + C8:0-Medium-chain length Polyhydroxyalkanoate. → (R)-Hydroxyoctanoyl-CoA + Medium-chain length Polyhydroxyalkanoate growing. in the cytosol. DPHAPC80, encoded by WP_009210590.1.
- 3-Oxooctanoyl-CoA + H+ + NADPH ⇌ NADP+ + (R)-Hydroxyoctanoyl-CoA in the cytosol. 3R  3 Hydroxyacyl CoANADP oxidoreductase (EC 1.1.1.36), encoded by WP_009210807.1.
- (R)-Hydroxydecanoyl-CoA + Medium-chain length Polyhydroxyalkanoate growing. → CoA + C10:0-Medium-chain length Polyhydroxyalkanoate. in the cytosol. PHAPC100, encoded by WP_009209057.1.
- CoA + C10:0-Medium-chain length Polyhydroxyalkanoate. → (R)-Hydroxydecanoyl-CoA + Medium-chain length Polyhydroxyalkanoate growing. in the cytosol. DPHAPC100, encoded by WP_009210590.1.
- (R)-3-Hydroxydodecanoyl-CoA + Medium-chain length Polyhydroxyalkanoate growing. → CoA + C12:0-Medium-chain length Polyhydroxyalkanoate. in the cytosol. PHAPC120, encoded by WP_009209057.1.
- CoA + C12:0-Medium-chain length Polyhydroxyalkanoate. → (R)-3-Hydroxydodecanoyl-CoA + Medium-chain length Polyhydroxyalkanoate growing. in the cytosol. DPHAPC120, encoded by WP_009210590.1.
- (R)-Hydroxydodecanoyl-5-en-CoA + Medium-chain length Polyhydroxyalkanoate growing. → CoA + C12:1-Medium-chain length Polyhydroxyalkanoate. in the cytosol. PHAPC121, encoded by WP_009209057.1.
- CoA + C12:1-Medium-chain length Polyhydroxyalkanoate. → (R)-Hydroxydodecanoyl-5-en-CoA + Medium-chain length Polyhydroxyalkanoate growing. in the cytosol. DPHAPC121, encoded by WP_009210590.1.
- (R)-3-hydroxytetradecanoyl-coa + Medium-chain length Polyhydroxyalkanoate growing. → CoA + C14:0-Medium-chain length Polyhydroxyalkanoate. in the cytosol. PHAPC140, encoded by WP_009209057.1.
- CoA + C14:0-Medium-chain length Polyhydroxyalkanoate. → (R)-3-hydroxytetradecanoyl-coa + Medium-chain length Polyhydroxyalkanoate growing. in the cytosol. DPHAPC140, encoded by WP_009210590.1.
- (R)-3-hydroxy-cis-myristol-7-eoyl-CoA + Medium-chain length Polyhydroxyalkanoate growing. → CoA + C14:1-Medium-chain length Polyhydroxyalkanoate. in the cytosol. PHAPC141, encoded by WP_009209057.1.
- CoA + C14:1-Medium-chain length Polyhydroxyalkanoate. → (R)-3-hydroxy-cis-myristol-7-eoyl-CoA + Medium-chain length Polyhydroxyalkanoate growing. in the cytosol. DPHAPC141, encoded by WP_009210590.1.
- (R)-Hydroxyhexanoyl-CoA + Medium-chain length Polyhydroxyalkanoate growing. → CoA + C6:0-Medium-chain length Polyhydroxyalkanoate in the cytosol. PHAPC60, encoded by WP_009209057.1.
- CoA + C6:0-Medium-chain length Polyhydroxyalkanoate → (R)-Hydroxyhexanoyl-CoA + Medium-chain length Polyhydroxyalkanoate growing. in the cytosol. DPHAPC60, encoded by WP_009210590.1.